L-proline biosynthesis in Winslowiella iniecta

Class: Amino-acid biosynthesis. Proteins placed by automatic annotation (unreviewed entries).

Sub-pathway: L-glutamate 5-semialdehyde from L-glutamate
Step 1 of 2: glutamate 5-kinase (EC 2.7.2.11). Genes: proB (NG42_12125, A0A0L7T2C6)
  L-glutamate + ATP = L-glutamyl 5-phosphate + ADP [RHEA:14877]
Step 2 of 2: glutamate-5-semialdehyde dehydrogenase (EC 1.2.1.41). Genes: proA (NG42_12120, A0A0L7TEU0)
  L-glutamate 5-semialdehyde + phosphate + NADP(+) = L-glutamyl 5-phosphate + NADPH + H(+) [RHEA:19541]

Sub-pathway: L-proline from L-glutamate 5-semialdehyde
Step 1 of 1: pyrroline-5-carboxylate reductase (EC 1.5.1.2). Genes: proC (NG42_11785, A0A0L7T2R9)
  L-proline + NADP(+) = (S)-1-pyrroline-5-carboxylate + NADPH + 2 H(+) [RHEA:14109]
  L-proline + NAD(+) = (S)-1-pyrroline-5-carboxylate + NADH + 2 H(+) [RHEA:14105]
